CDP-diacylglycerol biosynthesis in Mesorhizobium tianshanense

Class: Phospholipid metabolism. Proteins placed by automatic annotation (unreviewed entries).

Sub-pathway: CDP-diacylglycerol from sn-glycerol 3-phosphate
Step 3 of 3: phosphatidate cytidylyltransferase (EC 2.7.7.41). Genes: IQ26_00514 (A0A562PEU3)
  a 1,2-diacyl-sn-glycero-3-phosphate + CTP + H(+) = a CDP-1,2-diacyl-sn-glycerol + diphosphate [RHEA:16229]
